Organism: Streptomyces buecherae. Proteins placed by automatic annotation (unreviewed entries).

Sub-pathway: UDP-N-acetyl-alpha-D-glucosamine from N-acetyl-alpha-D-glucosamine 1-phosphate
Step 1 of 1: UDP-N-acetylglucosamine diphosphorylase (EC 2.7.7.23); glucosamine-1-phosphate N-acetyltransferase (EC 2.3.1.157). Genes: glmU (HUT08_23505, A0A7H8NC78)
  N-acetyl-alpha-D-glucosamine 1-phosphate + UTP + H(+) = UDP-N-acetyl-alpha-D-glucosamine + diphosphate [RHEA:13509]
  alpha-D-glucosamine 1-phosphate + acetyl-CoA = N-acetyl-alpha-D-glucosamine 1-phosphate + CoA + H(+) [RHEA:13725]

Pathway: UDP-N-acetyl-alpha-D-glucosamine biosynthesis (nucleotide-sugar biosynthesis) in Streptomyces buecherae.
